Na+-translocating Fd:NADH oxidoreductase in Acetoanaerobium sticklandii DSM 519

Genome GCF_000196455.1 (Clostridia); 6 of 6 orthologous groups present.

- RnfA, Na+-translocating ferredoxin:NAD+ oxidoreductase RNF, RnfA subunit (COG4657; EC 7.2.1.2): CLOST_RS07145 (WP_013361611.1, 193 aa)
  2 reduced [2Fe-2S]-[ferredoxin] + Na(+)(in) + NAD(+) + H(+) = 2 oxidized [2Fe-2S]-[ferredoxin] + Na(+)(out) + NADH
- RnfB, Na+-translocating ferredoxin:NAD+ oxidoreductase RNF, RnfB subunit (COG2878; EC 7.2.1.2): CLOST_RS07140 (WP_013361610.1, 325 aa), CLOST_RS11530 (WP_013362503.1, 576 aa)
  2 reduced [2Fe-2S]-[ferredoxin] + Na(+)(in) + NAD(+) + H(+) = 2 oxidized [2Fe-2S]-[ferredoxin] + Na(+)(out) + NADH
- RnfC, Na+-translocating ferredoxin:NAD+ oxidoreductase  RNF, RnfC subunit (COG4656; EC 7.2.1.2): CLOST_RS01465 (WP_013360483.1, 445 aa), CLOST_RS07165 (WP_013361615.1, 442 aa), CLOST_RS11240 (WP_013362445.1, 428 aa)
  2 reduced [2Fe-2S]-[ferredoxin] + Na(+)(in) + NAD(+) + H(+) = 2 oxidized [2Fe-2S]-[ferredoxin] + Na(+)(out) + NADH
- RnfD, Na+-translocating ferredoxin:NAD+ oxidoreductase  RNF, RnfD subunit (COG4658; EC 7.2.1.2): CLOST_RS07160 (WP_013361614.1, 314 aa)
  2 reduced [2Fe-2S]-[ferredoxin] + Na(+)(in) + NAD(+) + H(+) = 2 oxidized [2Fe-2S]-[ferredoxin] + Na(+)(out) + NADH
- RnfE, Na+-translocating ferredoxin:NAD+ oxidoreductase  RNF, RnfE subunit (COG4660; EC 7.2.1.2): CLOST_RS07150 (WP_013361612.1, 207 aa)
  2 reduced [2Fe-2S]-[ferredoxin] + Na(+)(in) + NAD(+) + H(+) = 2 oxidized [2Fe-2S]-[ferredoxin] + Na(+)(out) + NADH
- RnfG, Na+-translocating ferredoxin:NAD+ oxidoreductase RNF, RnfG subunit (COG4659; EC 7.2.1.2): CLOST_RS07155 (WP_013361613.1, 185 aa), CLOST_RS10580 (WP_157858300.1, 525 aa)
  2 reduced [2Fe-2S]-[ferredoxin] + Na(+)(in) + NAD(+) + H(+) = 2 oxidized [2Fe-2S]-[ferredoxin] + Na(+)(out) + NADH
